Sphingolipid metabolism - Thermosipho ferrireducens
KEGG pathway tfe00600
Organism: Thermosipho ferrireducens (Prokaryotes > Bacteria > Thermotogota > Thermosipho)
Projected from a reference pathway through KEGG orthologs, so not all of it need apply to this organism.
Class: Metabolism > Lipid metabolism

Reactions
* Digalactosylceramide => Galactosylceramide. Digalactosylceramide + H2O <=> Galactosylceramide + D-Galactose (R04019, EC 3.2.1.22). Catalysed by alpha-galactosidase: JYK00_00710.
* alpha-D-Galactosyl-(1->4)-beta-D-galactosyl-(1->4)-beta-D-glucosyl-(1<->1)-ceramide => Lactosylceramide. alpha-D-Galactosyl-(1->4)-beta-D-galactosyl-(1->4)-beta-D-glucosyl-(1<->1)-ceramide + H2O <=> D-Galactose + Lactosylceramide (R03618, EC 3.2.1.22). Catalysed by alpha-galactosidase: JYK00_00710.
